Organism: Pocillopora damicornis. Proteins placed by automatic annotation (unreviewed entries).

Sub-pathway: glutathione from L-cysteine and L-glutamate
Step 2 of 2: glutathione synthase (EC 6.3.2.3). Genes: pdam_00002551 (A0A3M6TRP4), pdam_00010318 (A0A3M6UD03), pdam_00002416 (A0A3M6USH0)
  gamma-L-glutamyl-L-cysteine + glycine + ATP = glutathione + ADP + phosphate + H(+) [RHEA:13557]

Not placed at a step:
Other members. Genes: pdam_00016180 (A0A3M6TDA1)

Pathway: glutathione biosynthesis (sulfur metabolism) in Pocillopora damicornis.
